DNA replication in Mucilaginibacter terrenus

Class: Genetic information processing. Proteins placed by automatic annotation (unreviewed entries).

Member: ribonucleoside-diphosphate reductase (EC 1.17.4.1). Genes: DYU05_16270 (A0A3E2NME3), DYU05_16275 (A0A3E2NME8)
  a 2'-deoxyribonucleoside 5'-diphosphate + [thioredoxin]-disulfide + H2O = a ribonucleoside 5'-diphosphate + [thioredoxin]-dithiol [RHEA:23252]
